Organism: Clostridium carboxidivorans P7. Proteins placed by automatic annotation (unreviewed entries).

Sub-pathway: phenylpyruvate from prephenate
Step 1 of 1: prephenate dehydratase (EC 4.2.1.51); chorismate mutase (EC 5.4.99.5). Genes: CcarbDRAFT_2020 (C6PTA3)
  prephenate + H(+) = 3-phenylpyruvate + CO2 + H2O [RHEA:21648]
  chorismate = prephenate [RHEA:13897]

Pathway: L-phenylalanine biosynthesis (amino-acid biosynthesis) in Clostridium carboxidivorans P7.
